Lanosterol biosynthesis in Egretta garzetta

Class: Terpene metabolism. Proteins placed by automatic annotation (unreviewed entries).

Sub-pathway: lanosterol from farnesyl diphosphate
Step 1 of 3: squalene synthase (EC 2.5.1.21). Genes: Z169_07815 (A0A091JZD8)
  2 (2E,6E)-farnesyl diphosphate + NADPH + H(+) = squalene + 2 diphosphate + NADP(+) [RHEA:32295]
  2 (2E,6E)-farnesyl diphosphate + NADH + H(+) = squalene + 2 diphosphate + NAD(+) [RHEA:32299]
  2 (2E,6E)-farnesyl diphosphate = presqualene diphosphate + diphosphate [RHEA:22672]
  presqualene diphosphate + NADH + H(+) = squalene + diphosphate + NAD(+) [RHEA:22228]
  presqualene diphosphate + NADPH + H(+) = squalene + diphosphate + NADP(+) [RHEA:22232]
Step 2 of 3: squalene monooxygenase (EC 1.14.14.17). Genes: Z169_11816 (A0A091ISK3)
  squalene + reduced [NADPH--hemoprotein reductase] + O2 = (S)-2,3-epoxysqualene + oxidized [NADPH--hemoprotein reductase] + H2O + H(+) [RHEA:25282]
